Organism: Rugamonas brunnea. Proteins placed by automatic annotation (unreviewed entries).

Sub-pathway: UDP-alpha-D-glucuronate from UDP-alpha-D-glucose
Step 1 of 1: UDP-glucose 6-dehydrogenase (EC 1.1.1.22). Genes: H3H37_08760 (A0A7W2ERG1), H3H37_08350 (A0A7W2IB83)
  UDP-alpha-D-glucose + 2 NAD(+) + H2O = UDP-alpha-D-glucuronate + 2 NADH + 3 H(+) [RHEA:23596]

Pathway: UDP-alpha-D-glucuronate biosynthesis (nucleotide-sugar biosynthesis) in Rugamonas brunnea.
